# Inositol phosphate metabolism - Pseudomonas orientalis
KEGG pathway poi00562
Organism: Pseudomonas orientalis (Prokaryotes > Bacteria > other Gammaproteobacteria > Pseudomonas)
Genes are placed on KEGG's reference pathway by orthology. The organism may not use every step.
Only part of this genome's gene assignments is listed here.
Class: Metabolism > Carbohydrate metabolism

[Reactions]
* 1D-myo-Inositol 3-phosphate => myo-Inositol. 1D-myo-Inositol 3-phosphate + H2O <=> myo-Inositol + Orthophosphate (R01187, EC 3.1.3.25). Catalysed by myo-inositol-1(or 4)-monophosphatase: BOP93_21365.
* Inositol 1-phosphate => myo-Inositol. Inositol 1-phosphate + H2O <=> myo-Inositol + Orthophosphate (R01185, EC 3.1.3.25). Catalysed by myo-inositol-1(or 4)-monophosphatase: BOP93_21365.
* myo-Inositol <=> 2,4,6/3,5-Pentahydroxycyclohexanone. myo-Inositol + NAD+ <=> 2,4,6/3,5-Pentahydroxycyclohexanone + NADH + H+ (R01183, EC 1.1.1.18). Catalysed by myo-inositol 2-dehydrogenase / D-chiro-inositol 1-dehydrogenase: BOP93_10165, BOP93_13905, BOP93_14390.
* 2,4,6/3,5-Pentahydroxycyclohexanone <=> 3D-3,5/4-Trihydroxycyclohexane-1,2-dione. 2,4,6/3,5-Pentahydroxycyclohexanone <=> 3D-3,5/4-Trihydroxycyclohexane-1,2-dione + H2O (R02782, EC 4.2.1.44). Catalysed by inosose dehydratase: BOP93_14410.
* 3-Oxopropanoate => Acetyl-CoA. 3-Oxopropanoate + CoA + NAD+ <=> Acetyl-CoA + CO2 + NADH + H+ (R00705, EC 1.2.1.18, 1.2.1.27). Catalysed by malonate-semialdehyde dehydrogenase (acetylating) / methylmalonate-semialdehyde dehydrogenase: BOP93_03190.
* 3-Oxopropanoate => Acetyl-CoA. 3-Oxopropanoate + CoA + NADP+ <=> Acetyl-CoA + CO2 + NADPH + H+ (R00706, EC 1.2.1.18). Catalysed by malonate-semialdehyde dehydrogenase (acetylating) / methylmalonate-semialdehyde dehydrogenase: BOP93_03190.
* myo-Inositol 4-phosphate => myo-Inositol. myo-Inositol 4-phosphate + H2O <=> myo-Inositol + Orthophosphate (R01186, EC 3.1.3.25). Catalysed by myo-inositol-1(or 4)-monophosphatase: BOP93_21365.
* 1D-chiro-Inositol <=> 1-Keto-D-chiro-inositol. 1D-chiro-Inositol + NAD+ <=> 1-Keto-D-chiro-inositol + NADH + H+ (R09951, EC 1.1.1.369). Catalysed by myo-inositol 2-dehydrogenase / D-chiro-inositol 1-dehydrogenase: BOP93_10165, BOP93_13905, BOP93_14390.
